Adenosylcobalamin biosynthesis in Gillisia mitskevichiae

Class: Cofactor biosynthesis. Proteins placed by automatic annotation (unreviewed entries).

Sub-pathway: adenosylcobalamin from cob(II)yrinate a,c-diamide
Step 2 of 7: corrinoid adenosyltransferase (EC 2.5.1.17). Genes: BC962_2785 (A0A495P5J9)
  2 cob(II)alamin + reduced [electron-transfer flavoprotein] + 2 ATP = 2 adenosylcob(III)alamin + 2 triphosphate + oxidized [electron-transfer flavoprotein] + 3 H(+) [RHEA:28671]
  2 cob(II)yrinate a,c diamide + reduced [electron-transfer flavoprotein] + 2 ATP = 2 adenosylcob(III)yrinate a,c-diamide + 2 triphosphate + oxidized [electron-transfer flavoprotein] + 3 H(+) [RHEA:11528]
